Pathway: Homologous recombination - Skermanella rosea
KEGG pathway sroe03440
Organism: Skermanella rosea (Prokaryotes > Bacteria > Alphaproteobacteria > Skermanella)
Projected from a reference pathway through KEGG orthologs, so not all of it need apply to this organism.
Class: Genetic Information Processing > Replication and repair

Homologous recombination (HR) is essential for the accurate repair of DNA double-strand breaks (DSBs), potentially lethal lesions. HR takes place in the late S-G2 phase of the cell cycle and involves the generation of a single-stranded region of DNA, followed by strand invasion, formation of a Holliday junction, DNA synthesis using the intact strand as a template, branch migration and resolution. It is investigated that RecA/Rad51 family proteins play a central role. The breast cancer susceptibility protein Brca2 and the RecQ helicase BLM (Bloom syndrome mutated) are tumor suppressors that maintain genome integrity, at least in part, through HR.

Genes
* pnp (JL101_026940): polyribonucleotide nucleotidyltransferase [K00962; EC 2.7.7.8]
* ruvC (JL101_008885): crossover junction endodeoxyribonuclease RuvC [K01159; EC 3.1.21.10]
* dnaG (JL101_013845): DNA primase [K02316; EC 2.7.7.101]
* polA (JL101_024900): DNA polymerase I [K02335; EC 2.7.7.7]
* dnaE (JL101_010745): DNA polymerase III subunit alpha [K02337; EC 2.7.7.7]
* dnaN (JL101_000010): DNA polymerase III subunit beta [K02338; EC 2.7.7.7]
* JL101_007525: DNA polymerase III subunit chi [K02339; EC 2.7.7.7]
* holA (JL101_028380): DNA polymerase III subunit delta [K02340; EC 2.7.7.7]
* JL101_012460: DNA polymerase III subunit delta' [K02341; EC 2.7.7.7]
* JL101_009865: PAS domain-containing protein [K02342; EC 2.7.7.7]
* JL101_022280: 3'-5' exonuclease [K02342; EC 2.7.7.7]
* dnaQ (JL101_027270): DNA polymerase III subunit epsilon [K02342; EC 2.7.7.7]
* JL101_029605: 3'-5' exonuclease [K02342; EC 2.7.7.7]
* JL101_023750: DNA polymerase III subunit gamma\/tau [K02343; EC 2.7.7.7]
* ssb (JL101_007050): single-stranded DNA-binding protein [K03111]
* JL101_013795: single-stranded DNA-binding protein [K03111]
* ssb (JL101_035445): single-stranded DNA-binding protein [K03111]
* ruvA (JL101_008890): Holliday junction branch migration protein RuvA [K03550]
* ruvB (JL101_008895): Holliday junction branch migration DNA helicase RuvB [K03551; EC 5.6.2.4]
* recA (JL101_002280): recombinase RecA [K03553]
* recA (JL101_033480): recombinase RecA [K03553]
* JL101_022235: RecX family transcriptional regulator [K03565]
* JL101_007075: ATP-dependent RecD-like DNA helicase [K03581; EC 3.1.11.5]
* JL101_025470: ATP-dependent RecD-like DNA helicase [K03581; EC 3.1.11.5]
* recO (JL101_009190): DNA repair protein RecO [K03584]
* recF (JL101_000015): DNA replication\/repair protein RecF [K03629]
* recN (JL101_020390): DNA repair protein RecN [K03631]
* recQ (JL101_026660): DNA helicase RecQ [K03654; EC 5.6.2.4]
* JL101_029315: DEAD\/DEAH box helicase [K03654; EC 5.6.2.4]
* recG (JL101_009775): ATP-dependent DNA helicase RecG [K03655; EC 5.6.2.4]
* JL101_008135: UvrD-helicase domain-containing protein [K03657; EC 5.6.2.4]
* JL101_001555: primosomal protein N' [K04066; EC 5.6.2.4]
* recR (JL101_023760): recombination mediator RecR [K06187]
* recJ (JL101_009970): single-stranded-DNA-specific exonuclease RecJ [K07462; EC 3.1.-.-]
* addA (JL101_007855): double-strand break repair helicase AddA [K16898; EC 5.6.2.4, 3.1.-.-]
* addB (JL101_007860): double-strand break repair protein AddB [K16899; EC 5.6.2.4, 3.1.-.-]
